Organism: Amborella trichopoda
Source: MapMan bin assignment (PLAZA 5.0)

Calcium cation-transporting (3):
ATR0739G155, ATR0759G061, ATR0810G063

Calcium cation-transporting (3):
ATR0208G017, ATR0580G425, ATR0721G116

MapMan bin: Solute transport > primary active transport > P-type ATPase superfamily > P2 family
Identifier: 24.1.2.2
Parent bin: Solute transport > primary active transport > P-type ATPase superfamily
Child terms with annotated genes: Solute transport > primary active transport > P-type ATPase superfamily > P2 family > P2A-type calcium cation-transporting ATPase (ECA) (3); Solute transport > primary active transport > P-type ATPase superfamily > P2 family > P2B-type calcium cation-transporting ATPase (ACA) (3)
